Organism: Plasmodiophora brassicae. Proteins placed by automatic annotation (unreviewed entries).

Member: ribonucleoside-diphosphate reductase (EC 1.17.4.1). Genes: PBRA_005132 (A0A0G4IMI8)
  a 2'-deoxyribonucleoside 5'-diphosphate + [thioredoxin]-disulfide + H2O = a ribonucleoside 5'-diphosphate + [thioredoxin]-dithiol [RHEA:23252]

Pathway: DNA replication (genetic information processing) in Plasmodiophora brassicae.
